D-glycero-D-manno-heptose 7-phosphate biosynthesis in Aeromonas dhakensis

Class: Carbohydrate biosynthesis. Proteins placed by automatic annotation (unreviewed entries).

Sub-pathway: D-glycero-alpha-D-manno-heptose 7-phosphate and D-glycero-beta-D-manno-heptose 7-phosphate from sedoheptulose 7-phosphate
Step 1 of 1: D-sedoheptulose-7-phosphate isomerase (EC 5.3.1.28). Genes: gmhA (HMPREF1171_00656, K1KCJ0)
  2 D-sedoheptulose 7-phosphate = D-glycero-alpha-D-manno-heptose 7-phosphate + D-glycero-beta-D-manno-heptose 7-phosphate [RHEA:27489]
